Zosma293g00070 targets
Zostera marina, PlantRegMap

Method: promoter scan with the factor's binding motif, no further support

Genes with the motif in their promoter (309):
Zosma100g00030, Zosma101g00040, Zosma103g00140, Zosma103g00720, Zosma104g00380, Zosma104g00460, Zosma106g00460, Zosma107g00600, Zosma108g00050, Zosma109g00040, Zosma109g00160, Zosma10g00320, Zosma10g00330, Zosma10g00840, Zosma10g00900, Zosma112g00540, Zosma113g00200, Zosma114g00470, Zosma117g00420, Zosma118g00160, Zosma119g00130, Zosma11g00010, Zosma11g00580, Zosma120g00310, Zosma121g00190,
Zosma121g00600, Zosma123g00130, Zosma125g00030, Zosma125g00360, Zosma125g00610, Zosma126g00040, Zosma12g00190, Zosma131g00120, Zosma135g00120, Zosma138g00120, Zosma1406g00020, Zosma140g00240, Zosma141g00270, Zosma142g00170, Zosma144g00060, Zosma144g00220, Zosma145g00020, Zosma146g00220, Zosma148g00340, Zosma14g00870, Zosma14g00970, Zosma14g01680, Zosma14g01780, Zosma151g00230, Zosma154g00280,
Zosma155g00030, Zosma159g00020, Zosma159g00260, Zosma159g00440, Zosma15g00890, Zosma15g01680, Zosma15g01690, Zosma161g00260, Zosma161g00620, Zosma162g00220, Zosma164g00160, Zosma165g00060, Zosma166g00390, Zosma166g00610, Zosma167g00170, Zosma169g00230, Zosma169g00340, Zosma169g00350, Zosma16g00170, Zosma16g00180, Zosma16g00270, Zosma16g01200, Zosma170g00450, Zosma171g00510, Zosma171g00520,
Zosma174g00350, Zosma176g00180, Zosma177g00060, Zosma177g00110, Zosma177g00390, Zosma178g00410, Zosma178g00520, Zosma178g00550, Zosma181g00230, Zosma182g00200, Zosma183g00100, Zosma184g00190, Zosma187g00180, Zosma189g00360, Zosma18g00820, Zosma194g00230, Zosma198g00020, Zosma1g00100, Zosma1g00200, Zosma1g00470, Zosma1g01740, Zosma1g01970, Zosma1g03230, Zosma1g03530, Zosma200g00210,
Zosma201g00100, Zosma201g00110, Zosma202g00270, Zosma202g00470, Zosma202g00510, Zosma203g00280, Zosma204g00140, Zosma206g00130, Zosma208g00010, Zosma208g00170, Zosma208g00280, Zosma209g00010, Zosma20g00260, Zosma20g00270, Zosma20g00340, Zosma20g01040, Zosma20g01250, Zosma221g00070, Zosma221g00080, Zosma223g00020, Zosma224g00250, Zosma224g00320, Zosma226g00330, Zosma22g00570, Zosma22g00900,
Zosma237g00010, Zosma23g00960, Zosma23g01330, Zosma23g01370, Zosma241g00410, Zosma245g00010, Zosma249g00210, Zosma24g01210, Zosma24g01330, Zosma255g00040, Zosma259g00010, Zosma259g00260, Zosma25g00290, Zosma25g00300, Zosma25g00660, Zosma25g00670, Zosma25g01490, Zosma264g00300, Zosma267g00090, Zosma267g00100, Zosma267g00180, Zosma26g00200, Zosma26g00430, Zosma26g00820, Zosma26g01220,
Zosma26g01230, Zosma27g00350, Zosma287g00260, Zosma289g00090, Zosma28g00180, Zosma292g00210, Zosma298g00070, Zosma29g00090, Zosma29g00150, Zosma29g01370, Zosma2g01490, Zosma2g01580, Zosma2g02220, Zosma2g02290, Zosma2g02500, Zosma2g02510, Zosma2g02850, Zosma307g00010, Zosma30g00820, Zosma30g01010, Zosma30g01100, Zosma310g00150, Zosma317g00300, Zosma317g00310, Zosma322g00030,
Zosma322g00050, Zosma32g00620, Zosma32g00640, Zosma32g00710, Zosma330g00040, Zosma33g00630, Zosma340g00120, Zosma34g00170, Zosma35g00240, Zosma361g00150, Zosma366g00050, Zosma36g00050, Zosma36g00280, Zosma375g00210, Zosma37g00050, Zosma37g00460, Zosma37g00950, Zosma37g00960, Zosma37g01080, Zosma37g01090, Zosma38g00940, Zosma38g00980, Zosma393g00080, Zosma395g00040, Zosma39g00460,
Zosma3g00020, Zosma3g00660, Zosma40g00080, Zosma40g00390, Zosma415g00130, Zosma415g00140, Zosma425g00040, Zosma42g00930, Zosma43g00420, Zosma448g00010, Zosma44g00060, Zosma44g01260, Zosma45g00060, Zosma45g00100, Zosma45g00180, Zosma45g00240, Zosma462g00090, Zosma464g00020, Zosma47g00260, Zosma48g00170, Zosma48g00330, Zosma48g00610, Zosma48g00690, Zosma49g00120, Zosma49g00490,
Zosma49g01160, Zosma4g00200, Zosma4g01140, Zosma4g01460, Zosma4g02190, Zosma508g00030, Zosma50g00970, Zosma51g00010, Zosma52g01310, Zosma53g00050, Zosma543g00030, Zosma54g00010, Zosma551g00030, Zosma55g00160, Zosma55g00360, Zosma55g00440, Zosma56g00720, Zosma56g00750, Zosma56g00760, Zosma56g01590, Zosma58g00240, Zosma58g00780, Zosma58g00990, Zosma59g00520, Zosma5g00800,
Zosma5g01310, Zosma5g01580, Zosma5g02080, Zosma605g00010, Zosma61g00280, Zosma62g00320, Zosma65g00120, Zosma65g00310, Zosma65g00760, Zosma65g00770, Zosma68g00420, Zosma68g00550, Zosma68g00770, Zosma6g00610, Zosma6g00620, Zosma6g00640, Zosma6g00880, Zosma70g00030, Zosma70g00060, Zosma70g00270, Zosma70g00350, Zosma72g00230, Zosma74g00710, Zosma74g00720, Zosma767g00040,
Zosma78g00620, Zosma798g00010, Zosma79g00620, Zosma7g00110, Zosma7g01050, Zosma7g01150, Zosma7g01560, Zosma80g00190, Zosma80g00220, Zosma80g00270, Zosma80g00530, Zosma82g00370, Zosma82g00500, Zosma82g00750, Zosma82g00770, Zosma84g00110, Zosma88g00390, Zosma89g01280, Zosma8g00210, Zosma8g00980, Zosma91g00070, Zosma91g00080, Zosma91g00660, Zosma91g00710, Zosma91g00720,
Zosma92g00370, Zosma93g00070, Zosma93g00610, Zosma93g00860, Zosma94g00040, Zosma95g00030, Zosma97g00720, Zosma97g00910, Zosma99g00190
